Cornified envelope formation - Macaca mulatta (rhesus monkey)
KEGG pathway mcc04382
Organism: Macaca mulatta (rhesus monkey) (Eukaryotes > Animals > Mammals > Primates)
Derived from the reference map by orthology, which does not show that the pathway is active here.
Class: Organismal Systems > Development and regeneration

## Interactions and regulation (reference wiring, genes placed by orthology)
  Ultra-long-chain omega-hydroxy fatty acid binds the complex of KRT5 group (KRT5, KRT3, KRT80, KRT7, KRT86, KRT81, KRT78, KRT83, KRT85, KRT84, KRT82, KRT71, KRT74, KRT76, KRT1, KRT73, KRT2, KRT75, KRT4, KRT79, KRT8, KRT72, 100424162 [KRT2], 100427990 [KRT2], 100428592 [KRT2], 697511 [KRT2], 718942 [KRT2], 718983 [KRT2], 719283 [KRT2]) + DSG1 group (DSG1, DSG2, DSG3, DSG4).

## Genes
  SPTLC3 (693775): serine palmitoyltransferase 3 isoform X2 [K00654; EC 2.3.1.50]
  SPTLC1 (705324): serine palmitoyltransferase 1 isoform X1 [K00654; EC 2.3.1.50]
  SPTLC2 (707625): serine palmitoyltransferase 2 [K00654; EC 2.3.1.50]
  UGCG (707875): ceramide glucosyltransferase [K00720; EC 2.4.1.80]
  GBA1 (719103): lysosomal acid glucosylceramidase isoform X1 [K01201; EC 3.2.1.45]
  FURIN (715813): furin precursor [K01349; EC 3.4.21.75]
  CAPN1 (716618): calpain-1 catalytic subunit [K01367; EC 3.4.22.52]
  BLMH (712275): bleomycin hydrolase [K01372; EC 3.4.22.40]
  PADI1 (700444): protein-arginine deiminase type-1 [K01481; EC 3.5.3.15]
  PADI3 (700560): protein-arginine deiminase type-3 [K01481; EC 3.5.3.15]
  PADI6 (700933): protein-arginine deiminase type-6 [K01481; EC 3.5.3.15]
  PADI2 (711044): protein-arginine deiminase type-2 [K01481; EC 3.5.3.15]
  HAL (712963): histidine ammonia-lyase [K01745; EC 4.3.1.3]
  PPP2R1B (710387): serine/threonine-protein phosphatase 2A 65 kDa regulatory subunit A beta isoform isoform X1 [K03456]
  PPP2R1A (719929): serine/threonine-protein phosphatase 2A 65 kDa regulatory subunit A alpha isoform [K03456]
  PPP2R2D (699520): serine/threonine-protein phosphatase 2A 55 kDa regulatory subunit B delta isoform isoform X1 [K04354]
  PPP2R2B (706988): serine/threonine-protein phosphatase 2A 55 kDa regulatory subunit B beta isoform isoform X1 [K04354]
  PPP2R2C (711023): protein phosphatase 2, regulatory subunit B, gamma [K04354]
  PPP2R2A (711920): serine/threonine-protein phosphatase 2A 55 kDa regulatory subunit B alpha isoform isoform X1 [K04354]
  PPP2CB (695118): serine/threonine-protein phosphatase 2A catalytic subunit beta isoform [K04382; EC 3.1.3.16]
  PPP2CA (710326): serine/threonine-protein phosphatase 2A catalytic subunit alpha isoform isoform X1 [K04382; EC 3.1.3.16]
  114675597: LOW QUALITY PROTEIN: caspase-14-like [K04401; EC 3.4.22.-]
  CASP14 (718049): caspase-14 [K04401; EC 3.4.22.-]
  KDSR (700476): 3-ketodihydrosphingosine reductase precursor [K04708; EC 1.1.1.102]
  TGM1 (715854): protein-glutamine gamma-glutamyltransferase K isoform X1 [K05619; EC 2.3.2.13]
  TGM3 (716498): protein-glutamine gamma-glutamyltransferase E isoform X1 [K05620; EC 2.3.2.13]
  TGM5 (712605): protein-glutamine gamma-glutamyltransferase 5 [K05622; EC 2.3.2.13]
  ABCA12 (694427): ATP-binding cassette sub-family A member 12 [K05646]
  TJP1 (720550): tight junction protein ZO-1 isoform X6 [K05701]
  CLDN24 (100423881): putative claudin-24 [K06087]
  CLDN25 (100426356): putative claudin-25 [K06087]
  CLDN34 (106995150): claudin-34 [K06087]
  CLDN14 (695087): claudin-14 [K06087]
  CLDN10 (695638): claudin-10 isoform X1 [K06087]
  CLDN11 (696363): claudin-11 [K06087]
  CLDN19 (697807): claudin-19 isoform X1 [K06087]
  CLDN9 (699721): claudin-9 [K06087]
  CLDN23 (699752): claudin-23 [K06087]
  CLDN6 (699854): claudin-6 precursor [K06087]
  CLDN22 (701348): claudin-22 [K06087]
  CLDN2 (701378): claudin-2 isoform X2 [K06087]
  CLDN20 (701937): claudin-20 [K06087]
  CLDN12 (704058): claudin-12 [K06087]
  CLDN1 (704330): claudin-1 [K06087]
  CLDN16 (704442): claudin-16 [K06087]
  CLDN8 (705345): claudin-8 [K06087]
  CLDN17 (705582): claudin-17 [K06087]
  CLDN5 (711884): LOW QUALITY PROTEIN: claudin-5 [K06087]
  CLDN7 (714647): claudin-7 [K06087]
  CLDN18 (716628): claudin-18 isoform X2 [K06087]
  CLDN3 (716771): claudin-3 [K06087]
  CLDN4 (716808): claudin-4 [K06087]
  CLDN15 (719637): claudin-15 [K06087]
  OCLN (700504): occludin [K06088]
  COL4A2 (100429807): collagen alpha-2(IV) chain isoform X1 [K06237]
  COL4A1 (700281): collagen alpha-1(IV) chain [K06237]
  COL4A6 (703707): collagen alpha-6(IV) chain isoform X1 [K06237]
  COL4A5 (703814): collagen alpha-5(IV) chain isoform X1 [K06237]
  COL4A4 (708287): collagen alpha-4(IV) chain isoform X1 [K06237]
  COL4A3 (712444): collagen alpha-3(IV) chain isoform X1 [K06237]
  LAMA5 (100430603): laminin subunit alpha-5 [K06240]
  LAMA3 (701313): laminin subunit alpha-3 isoform X1 [K06240]
  LAMB3 (720945): laminin subunit beta-3 isoform X1 [K06244]
  LAMC2 (715212): laminin subunit gamma-2 [K06246]
  ITGA6 (697643): integrin alpha-6 precursor [K06485]
  ITGB4 (703770): integrin beta-4 isoform X4 [K06525]
  DSG1 (705452): desmoglein-1 [K07596]
  DSG2 (705805): desmoglein-2 [K07597]
  DSG3 (705685): desmoglein-3 [K07598]
  DSG4 (713015): desmoglein-4 [K07599]
  DSC1 (705332): desmocollin-1 [K07600]
  100425804: keratin, type I cuticular Ha7-like [K07604]
  KRT14 (100426180): keratin, type I cytoskeletal 14 [K07604]
  KRT17 (100426330): keratin, type I cytoskeletal 17 [K07604]
  KRT27 (100430195): keratin, type I cytoskeletal 27 [K07604]
  KRT15 (106994041): keratin, type I cytoskeletal 15 [K07604]
  KRT32 (106994042): keratin, type I cuticular Ha2 [K07604]
  114674171: uncharacterized protein LOC114674171 [K07604]
  KRT18 (700569): keratin, type I cytoskeletal 18 [K07604]
  KRT24 (701667): keratin, type I cytoskeletal 24 [K07604]
  KRT25 (701915): keratin, type I cytoskeletal 25 [K07604]
  KRT26 (702040): keratin, type I cytoskeletal 26 [K07604]
  KRT10 (702153): keratin, type I cytoskeletal 10 [K07604]
  KRT28 (702274): keratin, type I cytoskeletal 28 [K07604]
  KRT12 (702476): keratin, type I cytoskeletal 12 [K07604]
  KRT20 (702602): keratin, type I cytoskeletal 20 [K07604]
  KRT23 (702724): keratin, type I cytoskeletal 23 [K07604]
  KRT39 (702838): keratin, type I cytoskeletal 39 [K07604]
  KRT40 (702950): keratin, type I cytoskeletal 40 [K07604]
  KRT9 (703932): keratin, type I cytoskeletal 9 [K07604]
  KRT33A (705800): keratin, type I cuticular Ha3-I [K07604]
  705939: keratin, type I cuticular Ha3-II [K07604]
  KRT34 (706063): keratin, type I cuticular Ha4 [K07604]
  706173: keratin, type I cuticular Ha1 isoform X3 [K07604]
  KRT37 (706274): keratin, type I cuticular Ha7 [K07604]
  706390: keratin, type I cuticular Ha8 [K07604]
  KRT35 (706509): keratin, type I cuticular Ha5 [K07604]
  KRT36 (706724): keratin, type I cuticular Ha6 [K07604]
  KRT13 (706830): keratin, type I cytoskeletal 13 [K07604]
  KRT19 (707129): keratin, type I cytoskeletal 19 [K07604]
  KRT16 (707236): keratin, type I cytoskeletal 16 [K07604]
  717248: keratin, type I cytoskeletal 18 [K07604]
  100424162: keratin, type II cytoskeletal 6C [K07605]
  KRT5 (100424400): keratin, type II cytoskeletal 5 [K07605]
  KRT3 (100425096): keratin, type II cytoskeletal 3 [K07605]
  100427990: LOW QUALITY PROTEIN: keratin, type II cuticular Hb5-like [K07605]
  100428592: keratin, type II cytoskeletal 2 oral-like [K07605]
  KRT80 (697190): keratin, type II cytoskeletal 80 isoform X1 [K07605]
  KRT7 (697425): keratin, type II cytoskeletal 7 [K07605]
  697511: keratin, type II cuticular Hb1 [K07605]
  KRT86 (697770): keratin, type II cuticular Hb6 [K07605]
  KRT81 (697931): keratin, type II cuticular Hb1 [K07605]
  KRT78 (698145): keratin, type II cytoskeletal 78 isoform X1 [K07605]
  KRT83 (698195): keratin, type II cuticular Hb3 [K07605]
  KRT85 (698320): keratin, type II cuticular Hb5 [K07605]
  KRT84 (698573): keratin, type II cuticular Hb4 [K07605]
  KRT82 (698695): keratin, type II cuticular Hb2 [K07605]
  KRT71 (698941): keratin, type II cytoskeletal 71 [K07605]
  KRT74 (699069): keratin, type II cytoskeletal 74 [K07605]
  KRT76 (699194): keratin, type II cytoskeletal 2 oral [K07605]
  KRT1 (699320): keratin, type II cytoskeletal 1 isoform X2 [K07605]
  KRT73 (699452): keratin, type II cytoskeletal 73 [K07605]
  KRT2 (699567): keratin, type II cytoskeletal 2 epidermal [K07605]
  KRT75 (699682): keratin, type II cytoskeletal 75 [K07605]
  KRT4 (700060): keratin, type II cytoskeletal 4 [K07605]
  KRT79 (700188): keratin, type II cytoskeletal 79 [K07605]
  KRT8 (700449): keratin, type II cytoskeletal 8 [K07605]
  718942: keratin, type II cytoskeletal 6A [K07605]
  KRT72 (718960): keratin, type II cytoskeletal 72 [K07605]
  718983: keratin, type II cytoskeletal 1b [K07605]
  719283: keratin, type II cytoskeletal 6A [K07605]
  ALOX12B (721936): arachidonate 12-lipoxygenase, 12R-type [K08021; EC 1.13.11.-]
  PRSS8 (713176): prostasin precursor [K08664; EC 3.4.21.-]
  ST14 (718848): suppressor of tumorigenicity 14 protein isoform X1 [K08670; EC 3.4.21.109]
  EPHX2 (712926): bifunctional epoxide hydrolase 2 isoform X1 [K08726; EC 3.3.2.10, 3.1.3.76]
  SLC27A1 (719140): long-chain fatty acid transport protein 1 isoform X1 [K08745; EC 6.2.1.-]
  SLC27A4 (722620): long-chain fatty acid transport protein 4 [K08745; EC 6.2.1.-]
  JUP (707769): junction plakoglobin [K10056]
  ELOVL1 (700557): elongation of very long chain fatty acids protein 1 [K10247; EC 2.3.1.199]
  ELOVL4 (692070): elongation of very long chain fatty acids protein 4 [K10249; EC 2.3.1.199]
  DSP (694860): desmoplakin isoform X2 [K10381]
  DST (100430705): dystonin isoform X1 [K10382]
  EVPL (705079): envoplakin [K10383]
  FLG (712658): LOW QUALITY PROTEIN: filaggrin [K10384]
  FLG2 (717480): LOW QUALITY PROTEIN: filaggrin-2 [K10384]
  LORICRIN (714526): loricrin [K10385]
  PPL (710266): periplakin [K10386]
  PKP1 (708177): plakophilin-1 [K10387]
  PLEC (699517): plectin isoform X5 [K10388]
  PPP2R3B (114669841): LOW QUALITY PROTEIN: serine/threonine-protein phosphatase 2A regulatory subunit B'' subunit beta [K11583]
  PPP2R3C (694616): serine/threonine-protein phosphatase 2A regulatory subunit B'' subunit gamma isoform X1 [K11583]
  709587: serine/threonine-protein phosphatase 2A regulatory subunit B'' subunit beta [K11583]
  PPP2R3A (717078): serine/threonine-protein phosphatase 2A regulatory subunit B'' subunit alpha [K11583]
  PPP2R5D (699163): serine/threonine-protein phosphatase 2A 56 kDa regulatory subunit delta isoform isoform X1 [K11584]
  PPP2R5E (708583): serine/threonine-protein phosphatase 2A 56 kDa regulatory subunit epsilon isoform [K11584]
  PPP2R5A (716313): serine/threonine-protein phosphatase 2A 56 kDa regulatory subunit alpha isoform [K11584]
  PPP2R5C (718894): serine/threonine-protein phosphatase 2A 56 kDa regulatory subunit gamma isoform isoform X9 [K11584]
  PPP2R5B (722026): serine/threonine-protein phosphatase 2A 56 kDa regulatory subunit beta isoform [K11584]
  PKP2 (100429378): plakophilin 2 [K12642]
  ABHD5 (716821): 1-acylglycerol-3-phosphate O-acyltransferase ABHD5 [K13699; EC 2.3.1.51]
  PNPLA1 (100426523): patatin-like phospholipase domain-containing protein 1 isoform X1 [K16813; EC 2.3.1.296]
  GBA2 (696062): non-lysosomal glucosylceramidase isoform X2 [K17108; EC 3.2.1.45]
  S100A10 (574374): protein S100-A10 [K17274]
  CYP4F22 (718303): cytochrome P450 4F22 [K17731; EC 1.14.14.177]
  TCHH (717358): LOW QUALITY PROTEIN: trichohyalin [K18626]
  ALOXE3 (716840): LOW QUALITY PROTEIN: hydroperoxide isomerase ALOXE3 [K18684; EC 4.2.1.152, 5.4.4.7]
  S100A7 (713189): protein S100-A7 [K21126]
  714943: protein S100-A7 [K21126]
  S100A8 (714740): protein S100-A8 [K21127]
  S100A9 (714690): protein S100-A9 [K21128]
  EPHX3 (718176): epoxide hydrolase 3 [K22368; EC 3.3.2.10]
  CDSN (714553): corneodesmosin [K23457]
  HRNR (100425304): hornerin [K23757]
  S100A1 (715403): protein S100-A1 [K23758]
  S100A2 (715264): protein S100-A2 [K23759]
  S100A3 (100426715): protein S100-A3 [K23760]
  S100A4 (715115): protein S100-A4 [K23761]
  S100A5 (718270): protein S100-A5 [K23762]
  S100A6 (715169): protein S100-A6 [K23764]
  S100A11 (114669723): protein S100-A11/13 [K23765]
  694178: protein S100-A11/13 [K23765]
  S100A13 (713890): protein S100-A11/13 [K23765]
  717080: protein S100-A11/13 [K23765]
  S100A11 (717324): protein S100-A11/13 [K23765]
  S100A12 (714792): protein S100-A12 [K23766]
  S100A16 (713638): protein S100-A16 [K23768]
  TCHHL1 (100430956): trichohyalin-like protein 1 [K23769]
  SDR9C7 (100428095): short-chain dehydrogenase/reductase family 9C member 7 [K24425; EC 1.1.1.-]
  ASPRV1 (701904): retroviral-like aspartic protease 1 [K24552; EC 3.4.23.-]
  CERS3 (693696): ceramide synthase 3 [K24622; EC 2.3.1.297, 2.3.1.298]
  IVL (713728): involucrin [K28330]
  SPRR4 (107001011): small proline-rich protein [K28331]
  SPRR2G (107001020): small proline-rich protein [K28331]
  114678099: small proline-rich protein [K28331]
  SPRR1B (613022): small proline-rich protein [K28331]
  SPRR3 (713857): small proline-rich protein [K28331]
  717850: small proline-rich protein [K28331]
  717894: small proline-rich protein [K28331]
  717915: small proline-rich protein [K28331]
  717929: small proline-rich protein [K28331]
  717948: small proline-rich protein [K28331]
  717970: small proline-rich protein [K28331]
  717993: small proline-rich protein [K28331]
  LCE5A (100423330): late cornified envelope protein [K28332]
  100423543: late cornified envelope protein [K28332]
  100423647: late cornified envelope protein [K28332]
  LCE3A (100423744): late cornified envelope protein [K28332]
  100423831: late cornified envelope protein [K28332]
  LCE4A (100423933): late cornified envelope protein [K28332]
  100424118: late cornified envelope protein [K28332]
  107000776: late cornified envelope protein [K28332]
  107000779: late cornified envelope protein [K28332]
  107000794: late cornified envelope protein [K28332]
  107000798: late cornified envelope protein [K28332]
  107000957: late cornified envelope protein [K28332]
  114677346: late cornified envelope protein [K28332]
  713212: late cornified envelope protein [K28332]
  713408: late cornified envelope protein [K28332]
  713600: late cornified envelope protein [K28332]
  KAZN (100428292): kazrin [K28344]
  114669833: plakophilin 3 [K28841]
  PKP3 (720779): plakophilin 3 [K28841]
